Organism: Lolium perenne
Source: MapMan bin assignment (PLAZA 5.0)

Factor (3):
V3.Lp_chr4_0G23422, V3.Lp_chr2_0G2356, V3.Lp_chr2_0G5484

Factor (1):
V3.Lp_chr7_0.1G12064

Factor (1):
V3.Lp_chr4_0G26234

Factor (1):
V3.Lp_chr2_0G20268

Factor (1):
V3.Lp_chr1_0G17640

Factor (1):
V3.Lp_chr2_0G13472

MapMan bin: Protein biosynthesis > ribosome biogenesis > small ribosomal subunit (SSU) > SSU processome > pre-40S ribosomal subunit nuclear assembly > UtpB module
Identifier: 17.1.3.2.1.3
Parent bin: Protein biosynthesis > ribosome biogenesis > small ribosomal subunit (SSU) > SSU processome > pre-40S ribosomal subunit nuclear assembly
Child terms with annotated genes: Protein biosynthesis > ribosome biogenesis > small ribosomal subunit (SSU) > SSU processome > pre-40S ribosomal subunit nuclear assembly > UtpB module > assembly factor (UTP18) (3); Protein biosynthesis > ribosome biogenesis > small ribosomal subunit (SSU) > SSU processome > pre-40S ribosomal subunit nuclear assembly > UtpB module > assembly factor (UTP21) (1); Protein biosynthesis > ribosome biogenesis > small ribosomal subunit (SSU) > SSU processome > pre-40S ribosomal subunit nuclear assembly > UtpB module > assembly factor (UTP12) (1); Protein biosynthesis > ribosome biogenesis > small ribosomal subunit (SSU) > SSU processome > pre-40S ribosomal subunit nuclear assembly > UtpB module > assembly factor (TOZ) (1); Protein biosynthesis > ribosome biogenesis > small ribosomal subunit (SSU) > SSU processome > pre-40S ribosomal subunit nuclear assembly > UtpB module > assembly factor (PWP2/UTP1) (1); Protein biosynthesis > ribosome biogenesis > small ribosomal subunit (SSU) > SSU processome > pre-40S ribosomal subunit nuclear assembly > UtpB module > assembly factor (UTP6) (1)
